Organism: Lactuca sativa
Source: MapMan bin assignment (PLAZA 5.0)

Oxidoreductase acting on CH-OH group of donor (139):
Lsat_1_v5_gn_0_1041, Lsat_1_v5_gn_0_41940, Lsat_1_v5_gn_0_8660, Lsat_1_v5_gn_0_8701, Lsat_1_v5_gn_0_8741, Lsat_1_v5_gn_0_8841, Lsat_1_v5_gn_0_8901, Lsat_1_v5_gn_0_9020, Lsat_1_v5_gn_0_9040, Lsat_1_v5_gn_1_11160, Lsat_1_v5_gn_1_20400, Lsat_1_v5_gn_1_20920, Lsat_1_v5_gn_1_24320, Lsat_1_v5_gn_1_24860, Lsat_1_v5_gn_1_30120, Lsat_1_v5_gn_1_40481, Lsat_1_v5_gn_1_40561, Lsat_1_v5_gn_1_40700, Lsat_1_v5_gn_1_56680, Lsat_1_v5_gn_1_6461, Lsat_1_v5_gn_1_74460, Lsat_1_v5_gn_1_8881, Lsat_1_v5_gn_2_108140, Lsat_1_v5_gn_2_130860, Lsat_1_v5_gn_2_1340,
Lsat_1_v5_gn_2_3240, Lsat_1_v5_gn_2_36261, Lsat_1_v5_gn_2_36340, Lsat_1_v5_gn_2_42760, Lsat_1_v5_gn_2_48260, Lsat_1_v5_gn_2_48320, Lsat_1_v5_gn_2_48740, Lsat_1_v5_gn_2_49361, Lsat_1_v5_gn_2_49461, Lsat_1_v5_gn_2_49561, Lsat_1_v5_gn_2_49721, Lsat_1_v5_gn_2_69560, Lsat_1_v5_gn_2_69640, Lsat_1_v5_gn_2_71681, Lsat_1_v5_gn_3_100941, Lsat_1_v5_gn_3_107501, Lsat_1_v5_gn_3_107581, Lsat_1_v5_gn_3_107740, Lsat_1_v5_gn_3_107800, Lsat_1_v5_gn_3_136701, Lsat_1_v5_gn_3_27201, Lsat_1_v5_gn_3_27501, Lsat_1_v5_gn_3_33940, Lsat_1_v5_gn_3_34040, Lsat_1_v5_gn_3_34120,
Lsat_1_v5_gn_3_43561, Lsat_1_v5_gn_3_63081, Lsat_1_v5_gn_3_63340, Lsat_1_v5_gn_3_63360, Lsat_1_v5_gn_3_67160, Lsat_1_v5_gn_3_68081, Lsat_1_v5_gn_3_7900, Lsat_1_v5_gn_3_7921, Lsat_1_v5_gn_3_8100, Lsat_1_v5_gn_3_8200, Lsat_1_v5_gn_3_8260, Lsat_1_v5_gn_3_8300, Lsat_1_v5_gn_4_130500, Lsat_1_v5_gn_4_137081, Lsat_1_v5_gn_4_169620, Lsat_1_v5_gn_4_182101, Lsat_1_v5_gn_4_183301, Lsat_1_v5_gn_4_184601, Lsat_1_v5_gn_4_26220, Lsat_1_v5_gn_4_34101, Lsat_1_v5_gn_4_34741, Lsat_1_v5_gn_4_34781, Lsat_1_v5_gn_4_36541, Lsat_1_v5_gn_4_36561, Lsat_1_v5_gn_4_59061,
Lsat_1_v5_gn_4_84280, Lsat_1_v5_gn_5_105260, Lsat_1_v5_gn_5_108221, Lsat_1_v5_gn_5_108261, Lsat_1_v5_gn_5_136840, Lsat_1_v5_gn_5_136860, Lsat_1_v5_gn_5_139301, Lsat_1_v5_gn_5_143341, Lsat_1_v5_gn_5_145040, Lsat_1_v5_gn_5_154601, Lsat_1_v5_gn_5_154641, Lsat_1_v5_gn_5_154661, Lsat_1_v5_gn_5_30360, Lsat_1_v5_gn_5_30621, Lsat_1_v5_gn_5_86441, Lsat_1_v5_gn_5_98861, Lsat_1_v5_gn_6_116221, Lsat_1_v5_gn_6_116940, Lsat_1_v5_gn_6_31160, Lsat_1_v5_gn_6_57741, Lsat_1_v5_gn_6_57801, Lsat_1_v5_gn_6_57821, Lsat_1_v5_gn_6_57841, Lsat_1_v5_gn_6_57901, Lsat_1_v5_gn_6_57961,
Lsat_1_v5_gn_6_58021, Lsat_1_v5_gn_6_58041, Lsat_1_v5_gn_6_58140, Lsat_1_v5_gn_7_34661, Lsat_1_v5_gn_7_36821, Lsat_1_v5_gn_7_49261, Lsat_1_v5_gn_7_49301, Lsat_1_v5_gn_7_49380, Lsat_1_v5_gn_7_59801, Lsat_1_v5_gn_7_67921, Lsat_1_v5_gn_8_110280, Lsat_1_v5_gn_8_115920, Lsat_1_v5_gn_8_138540, Lsat_1_v5_gn_8_141361, Lsat_1_v5_gn_8_141761, Lsat_1_v5_gn_8_156501, Lsat_1_v5_gn_8_33661, Lsat_1_v5_gn_8_33701, Lsat_1_v5_gn_8_35820, Lsat_1_v5_gn_8_42821, Lsat_1_v5_gn_8_42841, Lsat_1_v5_gn_8_74361, Lsat_1_v5_gn_8_85220, Lsat_1_v5_gn_9_24040, Lsat_1_v5_gn_9_36320,
Lsat_1_v5_gn_9_36640, Lsat_1_v5_gn_9_63600, Lsat_1_v5_gn_9_63620, Lsat_1_v5_gn_9_63921, Lsat_1_v5_gn_9_64001, Lsat_1_v5_gn_9_64021, Lsat_1_v5_gn_9_64301, Lsat_1_v5_gn_9_64321, Lsat_1_v5_gn_9_64361, Lsat_1_v5_gn_9_64401, Lsat_1_v5_gn_9_64441, Lsat_1_v5_gn_9_64461, Lsat_1_v5_gn_9_83540, Lsat_1_v5_gn_9_84221

Oxidoreductase acting on diphenol or related substance as donor (42):
Lsat_1_v5_gn_1_5581, Lsat_1_v5_gn_1_5621, Lsat_1_v5_gn_2_103500, Lsat_1_v5_gn_2_125601, Lsat_1_v5_gn_2_128961, Lsat_1_v5_gn_2_50580, Lsat_1_v5_gn_2_76580, Lsat_1_v5_gn_2_76980, Lsat_1_v5_gn_2_86880, Lsat_1_v5_gn_3_54600, Lsat_1_v5_gn_3_76141, Lsat_1_v5_gn_3_76181, Lsat_1_v5_gn_4_168161, Lsat_1_v5_gn_4_179360, Lsat_1_v5_gn_4_30881, Lsat_1_v5_gn_4_57421, Lsat_1_v5_gn_4_74461, Lsat_1_v5_gn_5_173681, Lsat_1_v5_gn_5_178221, Lsat_1_v5_gn_6_100940, Lsat_1_v5_gn_6_100980, Lsat_1_v5_gn_6_2441, Lsat_1_v5_gn_6_90281, Lsat_1_v5_gn_7_16420, Lsat_1_v5_gn_7_77240,
Lsat_1_v5_gn_7_92500, Lsat_1_v5_gn_8_122180, Lsat_1_v5_gn_8_12360, Lsat_1_v5_gn_8_13161, Lsat_1_v5_gn_8_144061, Lsat_1_v5_gn_8_18540, Lsat_1_v5_gn_8_28181, Lsat_1_v5_gn_9_107241, Lsat_1_v5_gn_9_14760, Lsat_1_v5_gn_9_18180, Lsat_1_v5_gn_9_33140, Lsat_1_v5_gn_9_34320, Lsat_1_v5_gn_9_42801, Lsat_1_v5_gn_9_46580, Lsat_1_v5_gn_9_52180, Lsat_1_v5_gn_9_60720, Lsat_1_v5_gn_9_87761

Oxidoreductase acting on single donor with incorporation of molecular oxygen (8):
Lsat_1_v5_gn_4_53121, Lsat_1_v5_gn_5_148821, Lsat_1_v5_gn_9_123161, Lsat_1_v5_gn_9_123300, Lsat_1_v5_gn_9_86300, Lsat_1_v5_gn_9_86441, Lsat_1_v5_gn_9_86541, Lsat_1_v5_gn_9_86780

Oxidoreductase acting on paired donor with incorporation or reduction of molecular oxygen (435):
Lsat_1_v5_gn_0_18840, Lsat_1_v5_gn_0_19261, Lsat_1_v5_gn_0_24441, Lsat_1_v5_gn_0_32940, Lsat_1_v5_gn_0_32960, Lsat_1_v5_gn_0_420, Lsat_1_v5_gn_1_113040, Lsat_1_v5_gn_1_113080, Lsat_1_v5_gn_1_113100, Lsat_1_v5_gn_1_113121, Lsat_1_v5_gn_1_11940, Lsat_1_v5_gn_1_122260, Lsat_1_v5_gn_1_12321, Lsat_1_v5_gn_1_123721, Lsat_1_v5_gn_1_12561, Lsat_1_v5_gn_1_14641, Lsat_1_v5_gn_1_15801, Lsat_1_v5_gn_1_15841, Lsat_1_v5_gn_1_16981, Lsat_1_v5_gn_1_18361, Lsat_1_v5_gn_1_18441, Lsat_1_v5_gn_1_19141, Lsat_1_v5_gn_1_19661, Lsat_1_v5_gn_1_19681, Lsat_1_v5_gn_1_19741,
Lsat_1_v5_gn_1_22720, Lsat_1_v5_gn_1_23581, Lsat_1_v5_gn_1_23601, Lsat_1_v5_gn_1_23621, Lsat_1_v5_gn_1_23701, Lsat_1_v5_gn_1_23721, Lsat_1_v5_gn_1_23761, Lsat_1_v5_gn_1_23801, Lsat_1_v5_gn_1_23821, Lsat_1_v5_gn_1_23861, Lsat_1_v5_gn_1_23880, Lsat_1_v5_gn_1_24061, Lsat_1_v5_gn_1_25500, Lsat_1_v5_gn_1_25520, Lsat_1_v5_gn_1_27281, Lsat_1_v5_gn_1_27321, Lsat_1_v5_gn_1_27341, Lsat_1_v5_gn_1_28480, Lsat_1_v5_gn_1_28501, Lsat_1_v5_gn_1_28540, Lsat_1_v5_gn_1_29060, Lsat_1_v5_gn_1_36040, Lsat_1_v5_gn_1_43140, Lsat_1_v5_gn_1_5560, Lsat_1_v5_gn_1_70900,
Lsat_1_v5_gn_1_70980, Lsat_1_v5_gn_1_71080, Lsat_1_v5_gn_1_71160, Lsat_1_v5_gn_1_7200, Lsat_1_v5_gn_1_7281, Lsat_1_v5_gn_1_7841, Lsat_1_v5_gn_1_8140, Lsat_1_v5_gn_1_89521, Lsat_1_v5_gn_1_89541, Lsat_1_v5_gn_2_110761, Lsat_1_v5_gn_2_110861, Lsat_1_v5_gn_2_110920, Lsat_1_v5_gn_2_110940, Lsat_1_v5_gn_2_111141, Lsat_1_v5_gn_2_113101, Lsat_1_v5_gn_2_122701, Lsat_1_v5_gn_2_124860, Lsat_1_v5_gn_2_129860, Lsat_1_v5_gn_2_132721, Lsat_1_v5_gn_2_15421, Lsat_1_v5_gn_2_16780, Lsat_1_v5_gn_2_16981, Lsat_1_v5_gn_2_18921, Lsat_1_v5_gn_2_19861, Lsat_1_v5_gn_2_22081,
Lsat_1_v5_gn_2_24941, Lsat_1_v5_gn_2_28961, Lsat_1_v5_gn_2_29001, Lsat_1_v5_gn_2_29041, Lsat_1_v5_gn_2_29061, Lsat_1_v5_gn_2_50300, Lsat_1_v5_gn_2_50320, Lsat_1_v5_gn_2_52841, Lsat_1_v5_gn_2_52861, Lsat_1_v5_gn_2_52881, Lsat_1_v5_gn_2_52961, Lsat_1_v5_gn_2_53100, Lsat_1_v5_gn_2_53220, Lsat_1_v5_gn_2_53240, Lsat_1_v5_gn_2_53260, Lsat_1_v5_gn_2_54120, Lsat_1_v5_gn_2_54180, Lsat_1_v5_gn_2_71421, Lsat_1_v5_gn_2_71481, Lsat_1_v5_gn_2_71501, Lsat_1_v5_gn_3_102861, Lsat_1_v5_gn_3_103061, Lsat_1_v5_gn_3_103200, Lsat_1_v5_gn_3_110801, Lsat_1_v5_gn_3_111180,
Lsat_1_v5_gn_3_111220, Lsat_1_v5_gn_3_111780, Lsat_1_v5_gn_3_112821, Lsat_1_v5_gn_3_112861, Lsat_1_v5_gn_3_114961, Lsat_1_v5_gn_3_118780, Lsat_1_v5_gn_3_119000, Lsat_1_v5_gn_3_11961, Lsat_1_v5_gn_3_120060, Lsat_1_v5_gn_3_120981, Lsat_1_v5_gn_3_121021, Lsat_1_v5_gn_3_121041, Lsat_1_v5_gn_3_121081, Lsat_1_v5_gn_3_121100, Lsat_1_v5_gn_3_121180, Lsat_1_v5_gn_3_121220, Lsat_1_v5_gn_3_121280, Lsat_1_v5_gn_3_121300, Lsat_1_v5_gn_3_121560, Lsat_1_v5_gn_3_121600, Lsat_1_v5_gn_3_121660, Lsat_1_v5_gn_3_121740, Lsat_1_v5_gn_3_122040, Lsat_1_v5_gn_3_126321, Lsat_1_v5_gn_3_126341,
Lsat_1_v5_gn_3_133140, Lsat_1_v5_gn_3_134041, Lsat_1_v5_gn_3_134400, Lsat_1_v5_gn_3_135541, Lsat_1_v5_gn_3_1661, Lsat_1_v5_gn_3_2640, Lsat_1_v5_gn_3_2660, Lsat_1_v5_gn_3_2800, Lsat_1_v5_gn_3_2821, Lsat_1_v5_gn_3_2841, Lsat_1_v5_gn_3_2961, Lsat_1_v5_gn_3_2981, Lsat_1_v5_gn_3_30100, Lsat_1_v5_gn_3_35940, Lsat_1_v5_gn_3_36180, Lsat_1_v5_gn_3_36380, Lsat_1_v5_gn_3_36420, Lsat_1_v5_gn_3_36440, Lsat_1_v5_gn_3_36460, Lsat_1_v5_gn_3_36500, Lsat_1_v5_gn_3_4620, Lsat_1_v5_gn_3_4640, Lsat_1_v5_gn_3_4740, Lsat_1_v5_gn_3_5401, Lsat_1_v5_gn_3_56180,
Lsat_1_v5_gn_3_61420, Lsat_1_v5_gn_3_65241, Lsat_1_v5_gn_3_65300, Lsat_1_v5_gn_3_77380, Lsat_1_v5_gn_3_79201, Lsat_1_v5_gn_3_90240, Lsat_1_v5_gn_3_91981, Lsat_1_v5_gn_3_92041, Lsat_1_v5_gn_3_92640, Lsat_1_v5_gn_3_92680, Lsat_1_v5_gn_3_92700, Lsat_1_v5_gn_3_92740, Lsat_1_v5_gn_3_92861, Lsat_1_v5_gn_4_101200, Lsat_1_v5_gn_4_104060, Lsat_1_v5_gn_4_107300, Lsat_1_v5_gn_4_107461, Lsat_1_v5_gn_4_107501, Lsat_1_v5_gn_4_107541, Lsat_1_v5_gn_4_108460, Lsat_1_v5_gn_4_108921, Lsat_1_v5_gn_4_110101, Lsat_1_v5_gn_4_110260, Lsat_1_v5_gn_4_112861, Lsat_1_v5_gn_4_113481,
Lsat_1_v5_gn_4_114821, Lsat_1_v5_gn_4_114881, Lsat_1_v5_gn_4_115001, Lsat_1_v5_gn_4_115101, Lsat_1_v5_gn_4_115141, Lsat_1_v5_gn_4_120041, Lsat_1_v5_gn_4_120220, Lsat_1_v5_gn_4_120300, Lsat_1_v5_gn_4_120340, Lsat_1_v5_gn_4_120360, Lsat_1_v5_gn_4_120380, Lsat_1_v5_gn_4_120521, Lsat_1_v5_gn_4_120561, Lsat_1_v5_gn_4_120601, Lsat_1_v5_gn_4_120681, Lsat_1_v5_gn_4_120701, Lsat_1_v5_gn_4_120721, Lsat_1_v5_gn_4_120941, Lsat_1_v5_gn_4_121121, Lsat_1_v5_gn_4_121261, Lsat_1_v5_gn_4_121381, Lsat_1_v5_gn_4_121901, Lsat_1_v5_gn_4_122541, Lsat_1_v5_gn_4_122561, Lsat_1_v5_gn_4_122601,
Lsat_1_v5_gn_4_123620, Lsat_1_v5_gn_4_123660, Lsat_1_v5_gn_4_123700, Lsat_1_v5_gn_4_123720, Lsat_1_v5_gn_4_123780, Lsat_1_v5_gn_4_123800, Lsat_1_v5_gn_4_123820, Lsat_1_v5_gn_4_124421, Lsat_1_v5_gn_4_124941, Lsat_1_v5_gn_4_12661, Lsat_1_v5_gn_4_129060, Lsat_1_v5_gn_4_129180, Lsat_1_v5_gn_4_129800, Lsat_1_v5_gn_4_129940, Lsat_1_v5_gn_4_131741, Lsat_1_v5_gn_4_131960, Lsat_1_v5_gn_4_132961, Lsat_1_v5_gn_4_137760, Lsat_1_v5_gn_4_137860, Lsat_1_v5_gn_4_147180, Lsat_1_v5_gn_4_153500, Lsat_1_v5_gn_4_155040, Lsat_1_v5_gn_4_155980, Lsat_1_v5_gn_4_171301, Lsat_1_v5_gn_4_182640,
Lsat_1_v5_gn_4_183020, Lsat_1_v5_gn_4_184141, Lsat_1_v5_gn_4_25040, Lsat_1_v5_gn_4_25081, Lsat_1_v5_gn_4_25140, Lsat_1_v5_gn_4_25161, Lsat_1_v5_gn_4_25281, Lsat_1_v5_gn_4_25341, Lsat_1_v5_gn_4_25441, Lsat_1_v5_gn_4_25481, Lsat_1_v5_gn_4_27240, Lsat_1_v5_gn_4_27761, Lsat_1_v5_gn_4_3360, Lsat_1_v5_gn_4_34160, Lsat_1_v5_gn_4_37601, Lsat_1_v5_gn_4_39320, Lsat_1_v5_gn_4_43541, Lsat_1_v5_gn_4_45060, Lsat_1_v5_gn_4_58800, Lsat_1_v5_gn_4_60080, Lsat_1_v5_gn_4_60120, Lsat_1_v5_gn_4_68541, Lsat_1_v5_gn_4_68560, Lsat_1_v5_gn_4_75941, Lsat_1_v5_gn_4_76080,
Lsat_1_v5_gn_4_78521, Lsat_1_v5_gn_4_94000, Lsat_1_v5_gn_4_94821, Lsat_1_v5_gn_4_97241, Lsat_1_v5_gn_4_97261, Lsat_1_v5_gn_5_108900, Lsat_1_v5_gn_5_117640, Lsat_1_v5_gn_5_117660, Lsat_1_v5_gn_5_124860, Lsat_1_v5_gn_5_126200, Lsat_1_v5_gn_5_12760, Lsat_1_v5_gn_5_129320, Lsat_1_v5_gn_5_129440, Lsat_1_v5_gn_5_129541, Lsat_1_v5_gn_5_130461, Lsat_1_v5_gn_5_131480, Lsat_1_v5_gn_5_136321, Lsat_1_v5_gn_5_136520, Lsat_1_v5_gn_5_139101, Lsat_1_v5_gn_5_14000, Lsat_1_v5_gn_5_14040, Lsat_1_v5_gn_5_143140, Lsat_1_v5_gn_5_149321, Lsat_1_v5_gn_5_182240, Lsat_1_v5_gn_5_183021,
Lsat_1_v5_gn_5_183141, Lsat_1_v5_gn_5_20940, Lsat_1_v5_gn_5_20961, Lsat_1_v5_gn_5_22340, Lsat_1_v5_gn_5_26160, Lsat_1_v5_gn_5_3260, Lsat_1_v5_gn_5_41481, Lsat_1_v5_gn_5_46240, Lsat_1_v5_gn_5_49200, Lsat_1_v5_gn_5_52900, Lsat_1_v5_gn_5_55801, Lsat_1_v5_gn_5_55861, Lsat_1_v5_gn_5_60700, Lsat_1_v5_gn_5_64020, Lsat_1_v5_gn_5_71221, Lsat_1_v5_gn_5_71340, Lsat_1_v5_gn_5_80261, Lsat_1_v5_gn_5_81000, Lsat_1_v5_gn_5_81041, Lsat_1_v5_gn_5_81721, Lsat_1_v5_gn_5_83081, Lsat_1_v5_gn_5_90700, Lsat_1_v5_gn_5_93021, Lsat_1_v5_gn_5_97860, Lsat_1_v5_gn_6_102380,
Lsat_1_v5_gn_6_102440, Lsat_1_v5_gn_6_102560, Lsat_1_v5_gn_6_102660, Lsat_1_v5_gn_6_109461, Lsat_1_v5_gn_6_112940, Lsat_1_v5_gn_6_112960, Lsat_1_v5_gn_6_113220, Lsat_1_v5_gn_6_113241, Lsat_1_v5_gn_6_113301, Lsat_1_v5_gn_6_26860, Lsat_1_v5_gn_6_32540, Lsat_1_v5_gn_6_4301, Lsat_1_v5_gn_6_50960, Lsat_1_v5_gn_6_50980, Lsat_1_v5_gn_6_51000, Lsat_1_v5_gn_6_51200, Lsat_1_v5_gn_6_51220, Lsat_1_v5_gn_6_51260, Lsat_1_v5_gn_6_51360, Lsat_1_v5_gn_6_58221, Lsat_1_v5_gn_6_88380, Lsat_1_v5_gn_6_89760, Lsat_1_v5_gn_6_89780, Lsat_1_v5_gn_6_89800, Lsat_1_v5_gn_6_89820,
Lsat_1_v5_gn_6_89841, Lsat_1_v5_gn_6_89861, Lsat_1_v5_gn_6_90461, Lsat_1_v5_gn_6_9821, Lsat_1_v5_gn_7_104561, Lsat_1_v5_gn_7_113201, Lsat_1_v5_gn_7_12140, Lsat_1_v5_gn_7_17060, Lsat_1_v5_gn_7_17561, Lsat_1_v5_gn_7_17581, Lsat_1_v5_gn_7_17601, Lsat_1_v5_gn_7_26180, Lsat_1_v5_gn_7_26461, Lsat_1_v5_gn_7_33021, Lsat_1_v5_gn_7_33081, Lsat_1_v5_gn_7_33101, Lsat_1_v5_gn_7_33721, Lsat_1_v5_gn_7_33780, Lsat_1_v5_gn_7_34160, Lsat_1_v5_gn_7_4621, Lsat_1_v5_gn_7_47061, Lsat_1_v5_gn_7_47101, Lsat_1_v5_gn_7_561, Lsat_1_v5_gn_7_57261, Lsat_1_v5_gn_7_6000,
Lsat_1_v5_gn_7_6461, Lsat_1_v5_gn_7_65320, Lsat_1_v5_gn_7_66820, Lsat_1_v5_gn_7_66840, Lsat_1_v5_gn_7_70361, Lsat_1_v5_gn_7_70581, Lsat_1_v5_gn_7_71460, Lsat_1_v5_gn_7_74501, Lsat_1_v5_gn_7_7681, Lsat_1_v5_gn_7_7761, Lsat_1_v5_gn_7_7781, Lsat_1_v5_gn_7_7821, Lsat_1_v5_gn_7_7921, Lsat_1_v5_gn_7_82120, Lsat_1_v5_gn_7_82500, Lsat_1_v5_gn_7_82580, Lsat_1_v5_gn_8_115261, Lsat_1_v5_gn_8_11840, Lsat_1_v5_gn_8_130360, Lsat_1_v5_gn_8_131921, Lsat_1_v5_gn_8_133361, Lsat_1_v5_gn_8_139740, Lsat_1_v5_gn_8_141000, Lsat_1_v5_gn_8_141940, Lsat_1_v5_gn_8_141960,
Lsat_1_v5_gn_8_143660, Lsat_1_v5_gn_8_143781, Lsat_1_v5_gn_8_145401, Lsat_1_v5_gn_8_145441, Lsat_1_v5_gn_8_155781, Lsat_1_v5_gn_8_155860, Lsat_1_v5_gn_8_156020, Lsat_1_v5_gn_8_156101, Lsat_1_v5_gn_8_157801, Lsat_1_v5_gn_8_25540, Lsat_1_v5_gn_8_26101, Lsat_1_v5_gn_8_26161, Lsat_1_v5_gn_8_27841, Lsat_1_v5_gn_8_27941, Lsat_1_v5_gn_8_27980, Lsat_1_v5_gn_8_30980, Lsat_1_v5_gn_8_31000, Lsat_1_v5_gn_8_31061, Lsat_1_v5_gn_8_31081, Lsat_1_v5_gn_8_31181, Lsat_1_v5_gn_8_32121, Lsat_1_v5_gn_8_32181, Lsat_1_v5_gn_8_33021, Lsat_1_v5_gn_8_40381, Lsat_1_v5_gn_8_46741,
Lsat_1_v5_gn_8_62761, Lsat_1_v5_gn_8_64781, Lsat_1_v5_gn_8_64801, Lsat_1_v5_gn_8_7401, Lsat_1_v5_gn_8_74200, Lsat_1_v5_gn_8_7861, Lsat_1_v5_gn_8_81841, Lsat_1_v5_gn_8_91101, Lsat_1_v5_gn_8_91121, Lsat_1_v5_gn_8_91520, Lsat_1_v5_gn_8_96901, Lsat_1_v5_gn_8_96921, Lsat_1_v5_gn_9_14820, Lsat_1_v5_gn_9_15900, Lsat_1_v5_gn_9_19341, Lsat_1_v5_gn_9_19401, Lsat_1_v5_gn_9_26581, Lsat_1_v5_gn_9_34781, Lsat_1_v5_gn_9_40421, Lsat_1_v5_gn_9_41540, Lsat_1_v5_gn_9_43440, Lsat_1_v5_gn_9_43540, Lsat_1_v5_gn_9_43941, Lsat_1_v5_gn_9_55481, Lsat_1_v5_gn_9_61600,
Lsat_1_v5_gn_9_70380, Lsat_1_v5_gn_9_70980, Lsat_1_v5_gn_9_71040, Lsat_1_v5_gn_9_74581, Lsat_1_v5_gn_9_76340, Lsat_1_v5_gn_9_8641, Lsat_1_v5_gn_9_8761, Lsat_1_v5_gn_9_92240, Lsat_1_v5_gn_9_92340, Lsat_1_v5_gn_9_97280

Oxidoreductase acting on CH or CH2 group (1):
Lsat_1_v5_gn_2_92220

Oxidoreductase acting on iron-sulfur protein as donor (1):
Lsat_1_v5_gn_5_67180

Oxidoreductase acting on aldehyde or oxo group of donor (5):
Lsat_1_v5_gn_4_151120 Lsat_1_v5_gn_6_47421 Lsat_1_v5_gn_6_47461 Lsat_1_v5_gn_2_97681 Lsat_1_v5_gn_6_97140

Oxidoreductase acting on CH-CH group of donor (62):
Lsat_1_v5_gn_0_35680, Lsat_1_v5_gn_0_44741, Lsat_1_v5_gn_1_18980, Lsat_1_v5_gn_1_19040, Lsat_1_v5_gn_1_73901, Lsat_1_v5_gn_1_73921, Lsat_1_v5_gn_1_76340, Lsat_1_v5_gn_1_76380, Lsat_1_v5_gn_1_76460, Lsat_1_v5_gn_1_90381, Lsat_1_v5_gn_2_107320, Lsat_1_v5_gn_2_107340, Lsat_1_v5_gn_2_128100, Lsat_1_v5_gn_2_128161, Lsat_1_v5_gn_2_128201, Lsat_1_v5_gn_2_128301, Lsat_1_v5_gn_2_128341, Lsat_1_v5_gn_2_128380, Lsat_1_v5_gn_2_128480, Lsat_1_v5_gn_2_128581, Lsat_1_v5_gn_2_16901, Lsat_1_v5_gn_2_3461, Lsat_1_v5_gn_2_65081, Lsat_1_v5_gn_3_21161, Lsat_1_v5_gn_3_40680,
Lsat_1_v5_gn_3_40701, Lsat_1_v5_gn_3_48340, Lsat_1_v5_gn_3_80160, Lsat_1_v5_gn_3_80180, Lsat_1_v5_gn_4_152541, Lsat_1_v5_gn_4_152601, Lsat_1_v5_gn_4_185401, Lsat_1_v5_gn_4_28480, Lsat_1_v5_gn_4_57401, Lsat_1_v5_gn_4_68621, Lsat_1_v5_gn_4_68641, Lsat_1_v5_gn_4_68661, Lsat_1_v5_gn_4_68701, Lsat_1_v5_gn_5_119220, Lsat_1_v5_gn_6_73161, Lsat_1_v5_gn_7_45300, Lsat_1_v5_gn_7_45340, Lsat_1_v5_gn_7_75541, Lsat_1_v5_gn_7_75581, Lsat_1_v5_gn_7_87060, Lsat_1_v5_gn_7_87300, Lsat_1_v5_gn_7_87621, Lsat_1_v5_gn_8_10020, Lsat_1_v5_gn_8_11160, Lsat_1_v5_gn_8_11180,
Lsat_1_v5_gn_8_156221, Lsat_1_v5_gn_8_22421, Lsat_1_v5_gn_8_22461, Lsat_1_v5_gn_8_47821, Lsat_1_v5_gn_8_65881, Lsat_1_v5_gn_9_101820, Lsat_1_v5_gn_9_106281, Lsat_1_v5_gn_9_108760, Lsat_1_v5_gn_9_108840, Lsat_1_v5_gn_9_51680, Lsat_1_v5_gn_9_51700, Lsat_1_v5_gn_9_51780

Oxidoreductase acting on CH-NH2 group of donor (10):
Lsat_1_v5_gn_1_2401, Lsat_1_v5_gn_4_4420, Lsat_1_v5_gn_4_77061, Lsat_1_v5_gn_5_14121, Lsat_1_v5_gn_5_188440, Lsat_1_v5_gn_5_26441, Lsat_1_v5_gn_7_104540, Lsat_1_v5_gn_7_44401, Lsat_1_v5_gn_7_87221, Lsat_1_v5_gn_9_73621

Oxidoreductase acting on NADH or NADPH (2):
Lsat_1_v5_gn_8_58900, Lsat_1_v5_gn_5_97060

Oxidoreductase acting on sulfur group of donor (1):
Lsat_1_v5_gn_3_106761

MapMan bin: Enzyme classification > EC_1 oxidoreductases
Identifier: 50.1
Parent bin: Enzyme classification
Child terms with annotated genes: Enzyme classification > EC_1 oxidoreductases > EC_1.1 oxidoreductase acting on CH-OH group of donor (139); Enzyme classification > EC_1 oxidoreductases > EC_1.10 oxidoreductase acting on diphenol or related substance as donor (42); Enzyme classification > EC_1 oxidoreductases > EC_1.13 oxidoreductase acting on single donor with incorporation of molecular oxygen (oxygenase) (8); Enzyme classification > EC_1 oxidoreductases > EC_1.14 oxidoreductase acting on paired donor with incorporation or reduction of molecular oxygen (435); Enzyme classification > EC_1 oxidoreductases > EC_1.17 oxidoreductase acting on CH or CH2 group (1); Enzyme classification > EC_1 oxidoreductases > EC_1.18 oxidoreductase acting on iron-sulfur protein as donor (1); Enzyme classification > EC_1 oxidoreductases > EC_1.2 oxidoreductase acting on aldehyde or oxo group of donor (5); Enzyme classification > EC_1 oxidoreductases > EC_1.3 oxidoreductase acting on CH-CH group of donor (62); Enzyme classification > EC_1 oxidoreductases > EC_1.4 oxidoreductase acting on CH-NH2 group of donor (10); Enzyme classification > EC_1 oxidoreductases > EC_1.6 oxidoreductase acting on NADH or NADPH (2); Enzyme classification > EC_1 oxidoreductases > EC_1.8 oxidoreductase acting on sulfur group of donor (1)
